Oxidoreductases: acting on a peroxide as acceptor (EC 1.11) in the metabolic network maranas_iMA945 of Salmonella typhimurium (strain LT2 / SGSC1412 / ATCC 700720)

- Hydrogen peroxide reductase (thioredoxin) (THIORDXi): H2O2 + Thioredoxin => [thioredoxin]-disulfide + 2 H2O [cytoplasm]. Genes: bcp or (bcp and trxA). EC 1.11.1.16
- Catalase (CAT): 2 H2O2 => O2 + 2 H2O [cytoplasm]. Genes: katE or katG. EC 1.11.1.6, 1.11.1.21
